Organism: Cucumis sativus L.
Source: MapMan bin assignment (PLAZA 5.0)

Component COX2 (1):
CsaV3_5G015800

Component COX5b (2):
CsaV3_3G026640, CsaV3_4G001330

Component COX5c (1):
CsaV3_7G029980

Component COX6a (1):
CsaV3_3G007040

Component COX6b (2):
CsaV3_2G007830, CsaV3_2G029850

MapMan bin: Cellular respiration > oxidative phosphorylation > cytochrome c oxidase complex > core components
Identifier: 2.4.5.1
Parent bin: Cellular respiration > oxidative phosphorylation > cytochrome c oxidase complex
Child terms with annotated genes: Cellular respiration > oxidative phosphorylation > cytochrome c oxidase complex > core components > component COX2 (1); Cellular respiration > oxidative phosphorylation > cytochrome c oxidase complex > core components > component COX5b (2); Cellular respiration > oxidative phosphorylation > cytochrome c oxidase complex > core components > component COX5c (1); Cellular respiration > oxidative phosphorylation > cytochrome c oxidase complex > core components > component COX6a (1); Cellular respiration > oxidative phosphorylation > cytochrome c oxidase complex > core components > component COX6b (2)
